Inositol phosphate metabolism - Chiloscyllium punctatum (brownbanded bambooshark)
KEGG pathway cpun00562
Organism: Chiloscyllium punctatum (brownbanded bambooshark) (Eukaryotes > Animals > other Vertebrates > Cartilaginous fishes)
Projected from a reference pathway through KEGG orthologs, so not all of it need apply to this organism.
Class: Metabolism > Carbohydrate metabolism

Inositol phosphate metabolism, Ins(1,3,4)P3 => phytate (module M00132, complete in this genome)
1) 1D-myo-Inositol 1,3,4-trisphosphate => 1D-myo-Inositol 1,3,4,6-tetrakisphosphate. ATP + 1D-myo-Inositol 1,3,4-trisphosphate <=> ADP + 1D-myo-Inositol 1,3,4,6-tetrakisphosphate (R03429, EC 2.7.1.159). Catalysed by inositol-1,3,4-trisphosphate 5/6-kinase / inositol-tetrakisphosphate 1-kinase: 140454589, itpk1a (140476157).
2) 1D-myo-Inositol 1,3,4,6-tetrakisphosphate => 1D-myo-Inositol 1,3,4,5,6-pentakisphosphate. ATP + 1D-myo-Inositol 1,3,4,6-tetrakisphosphate <=> ADP + 1D-myo-Inositol 1,3,4,5,6-pentakisphosphate (R03478, EC 2.7.1.140). Catalysed by inositol-polyphosphate multikinase: ipmkb (140463624).
3) 1D-myo-Inositol 1,3,4,5,6-pentakisphosphate => Phytic acid. Phytic acid + ADP <=> 1D-myo-Inositol 1,3,4,5,6-pentakisphosphate + ATP (R05202, EC 2.7.1.158). Catalysed by inositol-pentakisphosphate 2-kinase: ippk (140483701).

Inositol phosphate metabolism, PI=> PIP2 => Ins(1,4,5)P3 => Ins(1,3,4,5)P4 (module M00130, partly present)
1) 1-Phosphatidyl-D-myo-inositol => 1-Phosphatidyl-1D-myo-inositol 4-phosphate. ATP + 1-Phosphatidyl-D-myo-inositol <=> ADP + 1-Phosphatidyl-1D-myo-inositol 4-phosphate (R03361, EC 2.7.1.67). Catalysed by phosphatidylinositol 4-kinase A: pi4kab (140488080).
2) 1-Phosphatidyl-1D-myo-inositol 4-phosphate => 1-Phosphatidyl-D-myo-inositol 4,5-bisphosphate. ATP + 1-Phosphatidyl-1D-myo-inositol 4-phosphate <=> ADP + 1-Phosphatidyl-D-myo-inositol 4,5-bisphosphate (R03469, EC 2.7.1.68). Catalysed by phosphatidylinositol-4-phosphate 5-kinase-like protein 1: pip5kl1 (140469423).
3) 1-Phosphatidyl-D-myo-inositol 4,5-bisphosphate => D-myo-Inositol 1,4,5-trisphosphate. 1-Phosphatidyl-D-myo-inositol 4,5-bisphosphate + H2O <=> D-myo-Inositol 1,4,5-trisphosphate + 1,2-Diacyl-sn-glycerol (R03435, EC 3.1.4.11). Catalysed by phosphatidylinositol phospholipase C, gamma-1: plcg1 (140462898), 140476966; phosphatidylinositol phospholipase C, delta: plcd1a (140480860); phosphatidylinositol phospholipase C, beta: 140476577, plcb1 (140483301), plcb4a (140483303); phosphatidylinositol phospholipase C, gamma-2: plcg2 (140496340); phosphatidylinositol phospholipase C, epsilon: plce1 (140463579); phosphatidylinositol phospholipase C, zeta: 140466713; phosphatidylinositol phospholipase C, eta: plch1 (140478949), plch2a (140486988).
4) D-myo-Inositol 1,4,5-trisphosphate => 1D-myo-Inositol 1,3,4,5-tetrakisphosphate. Reaction R03433. No gene is listed for this step.

Inositol phosphate metabolism, Ins(1,3,4,5)P4 => Ins(1,3,4)P3 => myo-inositol (module M00131, partly present)
1) 1D-myo-Inositol 1,3,4,5-tetrakisphosphate => 1D-myo-Inositol 1,3,4-trisphosphate. 1D-myo-Inositol 1,3,4,5-tetrakisphosphate + H2O <=> 1D-myo-Inositol 1,3,4-trisphosphate + Orthophosphate (R03430, EC 3.1.3.56). Catalysed by inositol polyphosphate 5-phosphatase INPP5J/K: 140475637, inpp5jb (140488152).
2) 1D-myo-Inositol 1,3,4-trisphosphate => D-myo-Inositol 3,4-bisphosphate. Reaction R03427. No gene is listed for this step.
3) D-myo-Inositol 3,4-bisphosphate => 1D-myo-Inositol 3-phosphate. D-myo-Inositol 3,4-bisphosphate + H2O <=> 1D-myo-Inositol 3-phosphate + Orthophosphate (R04372, EC 3.1.3.66). Catalysed by inositol polyphosphate-4-phosphatase: 140481199, inpp4b (140485705).
4) 1D-myo-Inositol 3-phosphate => myo-Inositol. 1D-myo-Inositol 3-phosphate + H2O <=> myo-Inositol + Orthophosphate (R01187, EC 3.1.3.25). Catalysed by myo-inositol-1(or 4)-monophosphatase: impa2 (140476907), impa1 (140477087).

Further reactions
  1-Phosphatidyl-D-myo-inositol => Inositol 1-phosphate. 1-Phosphatidyl-D-myo-inositol + H2O <=> Inositol 1-phosphate + 1,2-Diacyl-sn-glycerol (R03332, EC 3.1.4.11). Catalysed by phosphatidylinositol phospholipase C, gamma-1: plcg1, 140476966; phosphatidylinositol phospholipase C, delta: plcd1a; phosphatidylinositol phospholipase C, beta: 140476577, plcb1, plcb4a; phosphatidylinositol phospholipase C, gamma-2: plcg2; phosphatidylinositol phospholipase C, epsilon: plce1; phosphatidylinositol phospholipase C, zeta: 140466713; phosphatidylinositol phospholipase C, eta: plch1, plch2a.
  Inositol 1-phosphate => myo-Inositol. Inositol 1-phosphate + H2O <=> myo-Inositol + Orthophosphate (R01185, EC 3.1.3.25). Catalysed by myo-inositol-1(or 4)-monophosphatase: impa2, impa1.
  3-Oxopropanoate => Acetyl-CoA. 3-Oxopropanoate + CoA + NAD+ <=> Acetyl-CoA + CO2 + NADH + H+ (R00705, EC 1.2.1.18, 1.2.1.27). Catalysed by malonate-semialdehyde dehydrogenase (acetylating) / methylmalonate-semialdehyde dehydrogenase: aldh6a1 (140476109).
  3-Oxopropanoate => Acetyl-CoA. 3-Oxopropanoate + CoA + NADP+ <=> Acetyl-CoA + CO2 + NADPH + H+ (R00706, EC 1.2.1.18). Catalysed by malonate-semialdehyde dehydrogenase (acetylating) / methylmalonate-semialdehyde dehydrogenase: aldh6a1.
  myo-Inositol => D-Glucuronate. myo-Inositol + Oxygen <=> D-Glucuronate + H2O (R01184, EC 1.13.99.1). Catalysed by inositol oxygenase: miox (140466918).
  myo-Inositol => 1-Phosphatidyl-D-myo-inositol. CDP-diacylglycerol + myo-Inositol <=> CMP + 1-Phosphatidyl-D-myo-inositol (R01802, EC 2.7.8.11). Catalysed by CDP-diacylglycerol--inositol 3-phosphatidyltransferase: cdipt (140472256).
  1-Phosphatidyl-D-myo-inositol => 1-Phosphatidyl-1D-myo-inositol 3-phosphate. ATP + 1-Phosphatidyl-D-myo-inositol <=> ADP + 1-Phosphatidyl-1D-myo-inositol 3-phosphate (R03362, EC 2.7.1.137, 2.7.1.154). Catalysed by phosphatidylinositol 3-kinase: pik3c3 (140478677); phosphatidylinositol-4-phosphate 3-kinase: 140466712, pik3c2b (140467449), pik3c2a (140493673).
  1-Phosphatidyl-1D-myo-inositol 3-phosphate => 1-Phosphatidyl-D-myo-inositol. 1-Phosphatidyl-1D-myo-inositol 3-phosphate + H2O <=> 1-Phosphatidyl-D-myo-inositol + Orthophosphate (R03363, EC 3.1.3.64, 3.1.3.67). Catalysed by myotubularin: mtm1 (140496058); phosphatidylinositol-3,4,5-trisphosphate 3-phosphatase and dual-specificity protein phosphatase PTEN: ptenb (140463610).
  Phosphatidylinositol-3,4,5-trisphosphate => 1-Phosphatidyl-D-myo-inositol 4,5-bisphosphate. Phosphatidylinositol-3,4,5-trisphosphate + H2O <=> 1-Phosphatidyl-D-myo-inositol 4,5-bisphosphate + Orthophosphate (R04513, EC 3.1.3.67). Catalysed by phosphatidylinositol-3,4,5-trisphosphate 3-phosphatase and dual-specificity protein phosphatase PTEN: ptenb.
  1-Phosphatidyl-D-myo-inositol 4,5-bisphosphate => 1-Phosphatidyl-1D-myo-inositol 4-phosphate. 1-Phosphatidyl-D-myo-inositol 4,5-bisphosphate + H2O <=> 1-Phosphatidyl-1D-myo-inositol 4-phosphate + Orthophosphate (R04404, EC 3.1.3.36). Catalysed by inositol polyphosphate 5-phosphatase INPP5B/F: inpp5b (140453668), ocrl (140495870); inositol polyphosphate 5-phosphatase INPP5E: inpp5e (140469481); synaptojanin: 140483114, synj1 (140486414).
  1-Phosphatidyl-1D-myo-inositol 4-phosphate => 1-Phosphatidyl-1D-myo-inositol 3,4-bisphosphate. ATP + 1-Phosphatidyl-1D-myo-inositol 4-phosphate <=> ADP + 1-Phosphatidyl-1D-myo-inositol 3,4-bisphosphate (R05795, EC 2.7.1.154). Catalysed by phosphatidylinositol-4-phosphate 3-kinase: 140466712, pik3c2b, pik3c2a.
  1-Phosphatidyl-1D-myo-inositol 3,4-bisphosphate => 1-Phosphatidyl-1D-myo-inositol 3-phosphate. 1-Phosphatidyl-1D-myo-inositol 3,4-bisphosphate + H2O <=> 1-Phosphatidyl-1D-myo-inositol 3-phosphate + Orthophosphate (R07299, EC 3.1.3.66). Catalysed by inositol polyphosphate-4-phosphatase: 140481199, inpp4b.
  1-Phosphatidyl-1D-myo-inositol 3-phosphate => 1-Phosphatidyl-1D-myo-inositol 3,5-bisphosphate. ATP + 1-Phosphatidyl-1D-myo-inositol 3-phosphate <=> ADP + 1-Phosphatidyl-1D-myo-inositol 3,5-bisphosphate (R05802, EC 2.7.1.150). Catalysed by 1-phosphatidylinositol-3-phosphate 5-kinase: pikfyve (140481988).
  1-Phosphatidyl-1D-myo-inositol 3,5-bisphosphate => 1-Phosphatidyl-1D-myo-inositol 5-phosphate. 1-Phosphatidyl-1D-myo-inositol 3,5-bisphosphate + H2O <=> 1-Phosphatidyl-1D-myo-inositol 5-phosphate + Orthophosphate (R10928, EC 3.1.3.95). Catalysed by myotubularin: mtm1; myotubularin-related protein 1/2: mtmr1b (140496059); myotubularin-related protein 3/4: mtmr3 (140487938), mtmr4 (140491393); myotubularin-related protein 6/7/8: mtmr7b (140477007), mtmr6 (140481333), mtmr8 (140495949); myotubularin-related protein 14: mtmr14 (140483648).
  1-Phosphatidyl-1D-myo-inositol 5-phosphate => 1-Phosphatidyl-D-myo-inositol 4,5-bisphosphate. ATP + 1-Phosphatidyl-1D-myo-inositol 5-phosphate <=> ADP + 1-Phosphatidyl-D-myo-inositol 4,5-bisphosphate (R05803, EC 2.7.1.149). Catalysed by 1-phosphatidylinositol-5-phosphate 4-kinase: 140465701, 140471157, pip4k2aa (140480707).
  1-Phosphatidyl-D-myo-inositol 4,5-bisphosphate => Phosphatidylinositol-3,4,5-trisphosphate. ATP + 1-Phosphatidyl-D-myo-inositol 4,5-bisphosphate <=> ADP + Phosphatidylinositol-3,4,5-trisphosphate (R04545, EC 2.7.1.153). Catalysed by phosphatidylinositol-4,5-bisphosphate 3-kinase catalytic subunit alpha/beta/delta: pik3cb (140479027), pik3cd (140486928), 140492434; phosphatidylinositol-4,5-bisphosphate 3-kinase catalytic subunit gamma: pik3cg (140463825), 140483519.
  Phosphatidylinositol-3,4,5-trisphosphate => 1-Phosphatidyl-1D-myo-inositol 3,4-bisphosphate. Phosphatidylinositol-3,4,5-trisphosphate + H2O <=> 1-Phosphatidyl-1D-myo-inositol 3,4-bisphosphate + Orthophosphate (R09827, EC 3.1.3.36, 3.1.3.86). Catalysed by inositol polyphosphate 5-phosphatase INPP5B/F: inpp5b, ocrl; phosphatidylinositol-3,4,5-trisphosphate 5-phosphatase 1: inpp5d (140479089); phosphatidylinositol-3,4,5-trisphosphate 5-phosphatase 2: inppl1a (140481096), 140496025; inositol polyphosphate 5-phosphatase INPP5E: inpp5e; synaptojanin: 140483114, synj1.
  1-Phosphatidyl-1D-myo-inositol 3,5-bisphosphate => 1-Phosphatidyl-1D-myo-inositol 3-phosphate. 1-Phosphatidyl-1D-myo-inositol 3,5-bisphosphate + H2O <=> 1-Phosphatidyl-1D-myo-inositol 3-phosphate + Orthophosphate (R12124, EC 3.1.3.-). Catalysed by phosphatidylinositol 3,5-bisphosphate 5-phosphatase: fig4a (140458066).
  1-Phosphatidyl-1D-myo-inositol 4-phosphate => 1-Phosphatidyl-D-myo-inositol. 1-Phosphatidyl-1D-myo-inositol 4-phosphate + H2O <=> 1-Phosphatidyl-D-myo-inositol + Orthophosphate (R11680, EC 3.1.3.-). Catalysed by phosphatidylinositol 4-phosphatase: 140464847; phosphatidylinositol 4-phosphatase: inpp5f (140463468).
  D-myo-Inositol 1,4,5-trisphosphate => 1D-myo-Inositol 1,4-bisphosphate. D-myo-Inositol 1,4,5-trisphosphate + H2O <=> 1D-myo-Inositol 1,4-bisphosphate + Orthophosphate (R03394, EC 3.1.3.56). Catalysed by inositol polyphosphate 5-phosphatase INPP5J/K: 140475637, inpp5jb.
  myo-Inositol 4-phosphate => myo-Inositol. myo-Inositol 4-phosphate + H2O <=> myo-Inositol + Orthophosphate (R01186, EC 3.1.3.25). Catalysed by myo-inositol-1(or 4)-monophosphatase: impa2, impa1.
  D-myo-Inositol 1,4,5-trisphosphate => 1D-myo-Inositol 1,4,5,6-tetrakisphosphate. ATP + D-myo-Inositol 1,4,5-trisphosphate <=> ADP + 1D-myo-Inositol 1,4,5,6-tetrakisphosphate (R05800, EC 2.7.1.151). Catalysed by inositol-polyphosphate multikinase: ipmkb.
  1D-myo-Inositol 1,4,5,6-tetrakisphosphate => 1D-myo-Inositol 1,3,4,5,6-pentakisphosphate. ATP + 1D-myo-Inositol 1,4,5,6-tetrakisphosphate <=> ADP + 1D-myo-Inositol 1,3,4,5,6-pentakisphosphate (R05801, EC 2.7.1.151). Catalysed by inositol-polyphosphate multikinase: ipmkb.
  1D-myo-Inositol 1,3,4,5-tetrakisphosphate => D-myo-Inositol 1,4,5-trisphosphate. 1D-myo-Inositol 1,3,4,5-tetrakisphosphate + H2O <=> D-myo-Inositol 1,4,5-trisphosphate + Orthophosphate (R03434, EC 3.1.3.62). Catalysed by multiple inositol-polyphosphate phosphatase / 2,3-bisphosphoglycerate 3-phosphatase: minpp1b (140463614).
  1D-myo-Inositol 1,3,4-trisphosphate => 1D-myo-Inositol 1,3,4,5-tetrakisphosphate. ATP + 1D-myo-Inositol 1,3,4-trisphosphate <=> ADP + 1D-myo-Inositol 1,3,4,5-tetrakisphosphate (R03428, EC 2.7.1.159). Catalysed by inositol-1,3,4-trisphosphate 5/6-kinase / inositol-tetrakisphosphate 1-kinase: 140454589, itpk1a.
  Phytic acid => 1-Diphosinositol pentakisphosphate. ATP + Phytic acid <=> ADP + 1-Diphosinositol pentakisphosphate (R05799, EC 2.7.4.24). Catalysed by inositol-hexakisphosphate/diphosphoinositol-pentakisphosphate 1-kinase: 140458370, ppip5k2 (140485037).
  1-Diphosinositol pentakisphosphate => 1D-myo-Inositol 1,5-bis(diphosphate) 2,3,4,6-tetrakisphosphate. ATP + 1-Diphosinositol pentakisphosphate <=> ADP + 1D-myo-Inositol 1,5-bis(diphosphate) 2,3,4,6-tetrakisphosphate (R10548, EC 2.7.4.21). Catalysed by inositol-hexakisphosphate 5-kinase: ip6k2b (140483594), ip6k1 (140483930).
  Phytic acid => 5-PP-InsP5. ATP + Phytic acid <=> ADP + 5-PP-InsP5 (R09087, EC 2.7.4.21). Catalysed by inositol-hexakisphosphate 5-kinase: ip6k2b, ip6k1.
  5-PP-InsP5 => 1D-myo-Inositol 1,5-bis(diphosphate) 2,3,4,6-tetrakisphosphate. ATP + 5-PP-InsP5 <=> ADP + 1D-myo-Inositol 1,5-bis(diphosphate) 2,3,4,6-tetrakisphosphate (R08964, EC 2.7.4.24). Catalysed by inositol-hexakisphosphate/diphosphoinositol-pentakisphosphate 1-kinase: 140458370, ppip5k2.
  D-myo-Inositol 1,3-bisphosphate => Inositol 1-phosphate. D-myo-Inositol 1,3-bisphosphate + H2O <=> Inositol 1-phosphate + Orthophosphate (R03330, EC 3.1.3.64). Catalysed by myotubularin: mtm1.
  1D-myo-Inositol 3,4,5,6-tetrakisphosphate <=> 1D-myo-Inositol 1,3,4,5,6-pentakisphosphate. ATP + 1D-myo-Inositol 3,4,5,6-tetrakisphosphate <=> ADP + 1D-myo-Inositol 1,3,4,5,6-pentakisphosphate (R03479, EC 2.7.1.134). Catalysed by inositol-1,3,4-trisphosphate 5/6-kinase / inositol-tetrakisphosphate 1-kinase: 140454589, itpk1a.
  D-Glucose 6-phosphate <=> 1D-myo-Inositol 3-phosphate (R07324, EC 5.5.1.4). Catalysed by myo-inositol-1-phosphate synthase: 140494812.

Modules complete in this genome
  Inositol phosphate metabolism, Ins(1,3,4)P3 => phytate (M00132)
